Central Metabolism in Hamadaea tsunoensis DSM 44101
Subsystem of EMBL GEMs Hamadaea tsunoensis DSM 44101, a genome-scale metabolic model of Hamadaea tsunoensis DSM 44101. It holds 4 reactions and 8 genes.
The model file names no subsystems; reactions are grouped by the subsystem or pathway that their identifiers have in BiGG, VMH, KEGG or MetaCyc, so a group may be only a fragment of its pathway.

- Menaquinone 8 [cytosol] + Succinate [cytosol] + 2 H+ [periplasm] → Fumarate [cytosol] + 2 H+ [cytosol] + Menaquinol 8 [cytosol]. Fumarate reductase / succinate dehydrogenase (irreversible) (periplasmic, membrane potential dissipating), encoded by WP_027342326.1 and WP_027342327.1 and WP_084557026.1.
- Butanoyl-CoA ⇌ Isobutyryl-CoA in the cytosol. Isobutyryl-CoA mutase (EC 5.4.99.13), encoded by WP_027341710.1 and WP_027342621.1.
- Myo-Inositol + NAD+ → H+ + NADH + 2-Inosose in the cytosol. Inositol 2-dehydrogenase (EC 1.1.1.18), encoded by WP_027343667.1 or WP_034594355.1.
- ATP + Phosphate + Pyruvate → AMP + H+ + Phosphoenolpyruvate + Diphosphate in the cytosol. Pyruvate,phosphate dikinase. (EC 2.7.9.1), encoded by WP_027341175.1.